glycolysis > cytosolic branch > phospho-enol-pyruvate carboxylase (PEPC)
Chlamydomonas reinhardtii, MapMan bin assignment (MapMan 3, JGI v5.5)

Identifier: 4.1.15
Parent bin: glycolysis > cytosolic branch

Genes assigned to this bin (3):
- CHLRE_03g171950v5 (uncharacterized protein)
- CHLRE_11g476325v5 (uncharacterized protein)
- CHLRE_16g673852v5 (uncharacterized protein)
